# Multi-process regulation > G-protein-dependent signalling > heterotrimeric G-protein complex

Organism: Glycine max
Source: MapMan bin assignment (MapMan store resource 533)

Multi-process regulation > G-protein-dependent signalling > heterotrimeric G-protein complex > canonical component alpha (GPA) (4):
LOC100800120, GPA1, GPA2, LOC100781223

Multi-process regulation > G-protein-dependent signalling > heterotrimeric G-protein complex > non-canonical component alpha (XLG) (13):
- LOC100820512 (extra-large guanine nucleotide-binding protein 1)
- LOC100803926 (extra-large guanine nucleotide-binding protein 3)
- LOC100794534 (extra-large guanine nucleotide-binding protein 3)
- LOC100802942 (extra-large guanine nucleotide-binding protein 1)
- LOC100791124 (extra-large guanine nucleotide-binding protein 1)
- LOC100818681 (extra-large guanine nucleotide-binding protein 1)
- glyma.11g123200
- LOC112997598 (extra-large guanine nucleotide-binding protein 1)
- LOC100817090 (extra-large guanine nucleotide-binding protein 3)
- LOC100778059 (extra-large guanine nucleotide-binding protein 1)
- LOC100794860 (extra-large guanine nucleotide-binding protein 3)
- glyma.02g062300
- glyma.11g123100

Multi-process regulation > G-protein-dependent signalling > heterotrimeric G-protein complex > component beta (4):
- LOC100782117 (guanine nucleotide-binding protein subunit beta-2)
- LOC100787237 (guanine nucleotide-binding protein subunit beta-1)
- LOC100794776 (guanine nucleotide-binding protein subunit beta-1)
- LOC100811645 (guanine nucleotide-binding protein subunit beta-2-like)

Multi-process regulation > G-protein-dependent signalling > heterotrimeric G-protein complex > component gamma (12):
AMT4.5 DEP1 glyma.u010900 LOC100527128 LOC100779336 LOC100784824 LOC100787066 LOC100798914 LOC100798973 LOC100812916 LOC100813941 LOC100817458

Identifier: 27.9.2
Parent bin: Multi-process regulation > G-protein-dependent signalling
Child terms with annotated genes: Multi-process regulation > G-protein-dependent signalling > heterotrimeric G-protein complex > canonical component alpha (GPA) (4); Multi-process regulation > G-protein-dependent signalling > heterotrimeric G-protein complex > non-canonical component alpha (XLG) (13); Multi-process regulation > G-protein-dependent signalling > heterotrimeric G-protein complex > component beta (4); Multi-process regulation > G-protein-dependent signalling > heterotrimeric G-protein complex > component gamma (12)
